2489010.4 (emmamglass/ProbioticsAndWomensHealth): Biotin metabolism
Organism: Klebsiella africana
7 reactions and 12 genes.
The model file names no subsystems; reactions are grouped by the subsystem or pathway that their identifiers have in BiGG, VMH, KEGG or MetaCyc, so a group may be only a fragment of its pathway.
Identifiers like kpn:KPN_00802 are KEGG genes, often of other species, which seem to stand in for this genome's matching genes.

reaction | equation | compartment | EC | gene rule | PMID
rxn16385_c: S-Adenosyl-L-Methionine:Malonyl-Coa O-Methyltransferase | S-Adenosyl-L-methionine + Malonyl-CoA <=> Malonyl-CoA methyl ester + S-Adenosyl-homocysteine | cytosol | 2.1.1.197 | kpn:KPN_00802 or tho:SP60_05695 or sgl:SG0905 or abg:Asbog_00230 | -
rxn16573_c: Pimelyl-[Acyl-Carrier Protein] Methyl Ester Hydrolase | O-[S-(6-methoxycarbonylhexanoyl)pantetheine-4'-phosphoryl]-L-serine(1-) residue + H2O <=> 7-Hydroxy-7-oxoheptanoyl-[acyl-carrier protein] + Methanol | cytosol | 3.1.1.85 | gsu:GSU2628 or kqv:B8P98_01730 | -
rxn00792_c: Biotin:CoA ligase (AMP-forming) | BIOT + ATP => Biotinyl-5-AMP + PPi | cytosol | 6.2.1.11, 6.3.4.10, 6.3.4.11 | kqu:AVR78_05615 | -
rxn06864_c: Biotinyl-5'-AMP:apo-[carboxylase] ligase (AMP-forming) | Apo-[carboxylase] + Biotinyl-5-AMP <=> Holo-[carboxylase] + AMP + 2 H+ | cytosol | 6.3.4.10, 6.3.4.11, 6.3.4.15 | kqu:AVR78_05615 | -
rxn02297_c: 6-Carboxyhexanoyl-Coa:L-Alanine C-Carboxyhexanoyltransferase (Decarboxylating) | Pimeloyl-CoA + L-Alanine + H+ <=> 8-Amino-7-oxononanoate + CoA + CO2 | cytosol | 2.3.1.47 | kpn:KPN_00801 | -
rxn27779_c: 7,8-diaminonanoate transaminase | 8-Amino-7-oxononanoate + S-Adenosyl-L-methionine <=> S-Adenosyl-4-methylthio-2-oxobutanoate + 7-8-Diaminononanoate | cytosol | 2.6.1.62 | kpnk:BN49_1845 | -
rxn27785_c: 7,8-Diaminononanoate:carbon-dioxide cyclo-ligase | 7-8-Diaminononanoate + ATP + CO2 => Dethiobiotin + ADP + Phosphate + 3 H+ | cytosol | 6.3.3.3 | sgl:SG1466 or kpn:KPN_00803 or kqu:AVR78_16990 | -

Genes: sgl:SG1466, kpn:KPN_00803, kqu:AVR78_16990, kpn:KPN_00802, tho:SP60_05695, sgl:SG0905, abg:Asbog_00230, gsu:GSU2628, kqv:B8P98_01730, kqu:AVR78_05615, kpnk:BN49_1845, kpn:KPN_00801